# Caffeine metabolism - Cyphomyrmex costatus
KEGG pathway ccoa00232
Organism: Cyphomyrmex costatus (Eukaryotes > Animals > Insects > Hymenoptera)
Genes are placed on KEGG's reference pathway by orthology. The organism may not use every step.
Only part of this genome's gene assignments is listed here.
Class: Metabolism > Biosynthesis of other secondary metabolites

Reactions
1-Methylxanthine => 1-Methyluric acid. 1-Methylxanthine + H2O + Oxygen <=> 1-Methyluric acid + Hydrogen peroxide (R07942, EC 1.17.3.2). Catalysed by xanthine dehydrogenase/oxidase: 108773237, 108773240, 108775815, 108775817, 108779633, 108779643, 108781156, 108783504.
1,3,7-Trimethyluric acid => 3,6,8-Trimethylallantoin. 1,3,7-Trimethyluric acid + Oxygen + 2 H2O <=> 3,6,8-Trimethylallantoin + CO2 + Hydrogen peroxide (R07981, EC 1.7.3.3). Catalysed by urate oxidase: 108778150.
1,7-Dimethylxanthine => 1,7-Dimethyluric acid. 1,7-Dimethylxanthine + Oxygen + H2O <=> 1,7-Dimethyluric acid + Hydrogen peroxide (R07977, EC 1.17.3.2). Catalysed by xanthine dehydrogenase/oxidase: 108773237, 108773240, 108775815, 108775817, 108779633, 108779643, 108781156, 108783504.
Theobromine => 3,7-Dimethyluric acid. Theobromine + H2O + Oxygen <=> 3,7-Dimethyluric acid + Hydrogen peroxide (R07978, EC 1.17.3.2). Catalysed by xanthine dehydrogenase/oxidase: 108773237, 108773240, 108775815, 108775817, 108779633, 108779643, 108781156, 108783504.
7-Methylxanthine => 7-Methyluric acid. 7-Methylxanthine + Oxygen + H2O <=> 7-Methyluric acid + Hydrogen peroxide (R07979, EC 1.17.3.2). Catalysed by xanthine dehydrogenase/oxidase: 108773237, 108773240, 108775815, 108775817, 108779633, 108779643, 108781156, 108783504.
